One subsystem of Hypericibacter-adhaerens (paromita98/RECONSTRUCTION-OF-GENOME-SCALE-METABOLIC-MODEL), a genome-scale metabolic model of Hypericibacter adhaerens: 8 reactions and 6 genes.

1. chorismate pyruvate-lyase (amino-accepting; anthranilate-forming), EC 4.1.3.27
   NH3 + Chorismate -> H2O + H+ + Pyruvate + Anthranilate  (cytosol)
   Genes: NZ_CP042582_1_2546308_2547699 and NZ_CP042582_1_2550229_2550795

2. N-(5-Phospho-D-ribosyl)anthranilate:pyrophosphate phosphoribosyl-transferase, EC 2.4.2.18
   PRPP + Anthranilate -> PPi + H+ + N-5-phosphoribosyl-anthranilate  (cytosol)
   Genes: NZ_CP042582_1_2550861_2551868

3. N-(5-Phospho-beta-D-ribosyl)anthranilate ketol-isomerase, EC 5.3.1.24
   N-5-phosphoribosyl-anthranilate <-> 1-(2-carboxyphenylamino)-1-deoxyribulose 5-phosphate  (cytosol)

4. 1-(2-Carboxyphenylamino)-1-deoxy-D-ribulose-5-phosphate carboxy-lyase(cyclizing), EC 4.1.1.48
   H+ + 1-(2-carboxyphenylamino)-1-deoxyribulose 5-phosphate -> H2O + CO2 + Indoleglycerol phosphate  (cytosol)
   Genes: NZ_CP042582_1_2551874_2552632

5. (1S,2R)-1-C-(indol-3-yl)glycerol 3-phosphate D-glyceraldehyde-3-phosphate-lyase, EC 4.2.1.20
   Indoleglycerol phosphate <-> indol + Glyceraldehyde3-phosphate  (cytosol)
   Genes: NZ_CP042582_1_225809_225009 and NZ_CP042582_1_227065_225881

6. L-serine hydro-lyase (adding indole; L-tryptophan-forming), EC 4.2.1.20
   L-Serine + indol -> H2O + L-Tryptophan  (cytosol)
   Genes: NZ_CP042582_1_225809_225009 and NZ_CP042582_1_227065_225881

7. L-serine hydro-lyase [adding 1-C-(indol-3-yl)glycerol 3-phosphate; L-tryptophan and glyceraldehyde-3-phosphate-forming], EC 4.2.1.20
   L-Serine + Indoleglycerol phosphate -> H2O + L-Tryptophan + Glyceraldehyde3-phosphate  (cytosol)
   Genes: NZ_CP042582_1_225809_225009 and NZ_CP042582_1_227065_225881

8. Chorismate pyruvate-lyase (amino-accepting), EC 4.1.3.27
   L-Glutamine + Chorismate -> H+ + Pyruvate + L-Glutamate + Anthranilate  (cytosol)
   Genes: NZ_CP042582_1_2546308_2547699 and NZ_CP042582_1_2550229_2550795

Subsystem: TRPSYN-PWY2